One subsystem of AGORA2 Collinsella aerofaciens ERR2230090, a genome-scale metabolic model of Collinsella aerofaciens ERR2230090, version 2.01: 10 reactions and 5 genes.

1. 3-methyl-2-oxobutanoate synthase, EC 2.3.3.13, 4.1.3.12
   3-Carboxy-3-hydroxy-4-methylpentanoate + CoA + H+ <-> 3-methyl-2-oxobutanoate + Acetyl-CoA + H2O  (cytosol)
   Genes: ERR2230090.contigs.RAST.CDS.918
   MetaNetX MNXR3135

2. Valine Transaminase, EC 2.6.1.42, 2.6.1.6
   2-Oxoglutarate + L-valine <-> 3-methyl-2-oxobutanoate + L-glutamate  (cytosol)
   Genes: ERR2230090.contigs.RAST.CDS.1061
   KEGG R01214; MetaNetX MNXR96230

3. Isoleucine Transaminase, EC 2.6.1.42
   2-Oxoglutarate + L-isoleucine <-> 3-methyl-2-oxopentanoate + L-glutamate  (cytosol)
   Genes: ERR2230090.contigs.RAST.CDS.1061
   Rhea 24804; KEGG R02199; MetaNetX MNXR96228

4. 2-oxoisovalerate dehydrogenase (acylating; 3-methyl-2-oxopentanoate), EC 1.2.1.25
   3-methyl-2-oxopentanoate + CoA + NAD+ -> 2-methylbutanoyl-CoA(4-) + CO2 + NADH  (cytosol)
   MetaNetX MNXR79602

5. Leucine Transaminase, EC 2.6.1.42, 2.6.1.6, 2.6.1.67
   2-Oxoglutarate + L-leucine <-> 4-methyl-2-oxopentanoate + L-glutamate  (cytosol)
   Genes: ERR2230090.contigs.RAST.CDS.1061
   Rhea 18324; KEGG R01090; MetaNetX MNXR96229

6. 2-oxoisovalerate dehydrogenase (acylating; 4-methyl-2-oxopentaoate), EC 1.2.1.25
   4-methyl-2-oxopentanoate + CoA + NAD+ <-> CO2 + Isovaleryl-CoA + NADH  (cytosol)
   MetaNetX MNXR3955

7. 3-isopropylmalate dehydrogenase (EC 1.1.1.85)
   3-Carboxy-2-hydroxy-4-methylpentanoate + NAD+ <-> 3-Carboxy-4-methyl-2-oxopentanoate + H+ + NADH  (cytosol)
   Genes: ERR2230090.contigs.RAST.CDS.917 or ERR2230090.contigs.RAST.CDS.916
   MetaNetX MNXR3132

8. (S)-2-Aceto-2-hydroxybutanoate pyruvate-lyase (carboxylating), EC 2.2.1.6
   2-Oxobutanoate + Hydroxy ethyl Thiamin diphosphate <-> (S)-2-Aceto-2-hydroxybutanoate + Thiamine diphosphate  (cytosol)
   Genes: ERR2230090.contigs.RAST.CDS.771 and unknown gene
   MetaNetX MNXR79679

9. pyruvatethiamin diphosphate acetaldehydetransferase, EC 2.2.1.6
   H+ + Pyruvate + Thiamine diphosphate -> CO2 + Hydroxy ethyl Thiamin diphosphate  (cytosol)
   Genes: ERR2230090.contigs.RAST.CDS.771 and unknown gene
   MetaNetX MNXR73600

10. 2-Acetolactate pyruvate-lyase (carboxylating), EC 2.2.1.6
   (S)-2-Acetolactate + Thiamine diphosphate <-> Hydroxy ethyl Thiamin diphosphate + Pyruvate  (cytosol)
   Genes: unknown gene and ERR2230090.contigs.RAST.CDS.771
   MetaNetX MNXR70454

Genes: ERR2230090.contigs.RAST.CDS.918, ERR2230090.contigs.RAST.CDS.771, ERR2230090.contigs.RAST.CDS.1061, ERR2230090.contigs.RAST.CDS.917, ERR2230090.contigs.RAST.CDS.916

Subsystem: Valine, leucine, and isoleucine metabolism